# Caffeine metabolism - Nicotiana sylvestris (wood tobacco)
KEGG pathway nsy00232
Organism: Nicotiana sylvestris (wood tobacco) (Eukaryotes > Plants > Eudicots > Nightshade family)
Genes are placed on KEGG's reference pathway by orthology. The organism may not use every step.
Class: Metabolism > Biosynthesis of other secondary metabolites

[Reactions]
  1-Methylxanthine => 1-Methyluric acid. 1-Methylxanthine + H2O + Oxygen <=> 1-Methyluric acid + Hydrogen peroxide (R07942, EC 1.17.3.2). Catalysed by xanthine dehydrogenase/oxidase: 104224061.
  1,3,7-Trimethyluric acid => 3,6,8-Trimethylallantoin. 1,3,7-Trimethyluric acid + Oxygen + 2 H2O <=> 3,6,8-Trimethylallantoin + CO2 + Hydrogen peroxide (R07981, EC 1.7.3.3). Catalysed by urate oxidase: 104211356.
  1,7-Dimethylxanthine => 1,7-Dimethyluric acid. 1,7-Dimethylxanthine + Oxygen + H2O <=> 1,7-Dimethyluric acid + Hydrogen peroxide (R07977, EC 1.17.3.2). Catalysed by xanthine dehydrogenase/oxidase: 104224061.
  Theobromine => 3,7-Dimethyluric acid. Theobromine + H2O + Oxygen <=> 3,7-Dimethyluric acid + Hydrogen peroxide (R07978, EC 1.17.3.2). Catalysed by xanthine dehydrogenase/oxidase: 104224061.
  7-Methylxanthine => 7-Methyluric acid. 7-Methylxanthine + Oxygen + H2O <=> 7-Methyluric acid + Hydrogen peroxide (R07979, EC 1.17.3.2). Catalysed by xanthine dehydrogenase/oxidase: 104224061.
